Naphthalene degradation in Actibacterium sp. EMB200-NS6
Subsystem of KBase model GCF_001305615.1, a genome-scale metabolic model of Actibacterium sp. EMB200-NS6. It holds 3 reactions and 2 genes.
The model file names no subsystems; reactions are grouped by the subsystem or pathway that their identifiers have in BiGG, VMH, KEGG or MetaCyc, so a group may be only a fragment of its pathway.

1. salicylate,NADH:oxygen oxidoreductase (1-hydroxylating,decarboxylating) (rxn04724_c0), EC 1.14.13.1
   NADH + O2 + 2 H+ + 3-Methylsalicylate -> H2O + NAD + CO2 + 3-Methylcatechol  (cytosol)
   Genes: TQ29_RS12555 and TQ29_RS07480

2. salicylate,NADH:oxygen oxidoreductase (1-hydroxylating,decarboxylating) (rxn04748_c0), EC 1.14.13.1
   NADH + O2 + 2 H+ + m-Cresotic acid -> H2O + NAD + CO2 + 4-Methylcatechol  (cytosol)
   Genes: TQ29_RS12555 and TQ29_RS07480

3. salicylate,NADH:oxygen oxidoreductase (1-hydroxylating,decarboxylating) (rxn04745_c0), EC 1.14.13.1
   NADH + O2 + 2 H+ + 4-Hydroxymethylsalicylate -> H2O + NAD + CO2 + 4-Hydroxymethylcatechol  (cytosol)
   Genes: TQ29_RS12555 and TQ29_RS07480

Genes: TQ29_RS12555, TQ29_RS07480